Organism: Homo sapiens
Modification: phosphorylation
Evidence: text mining, prediction, high-throughput screens or automatic expansion of pathway diagrams; not curated as such by hand; the effect may be indirect

Proteins and sites reported downstream:
1. EGFR: Tyr1197 [REACH; PMID 22843679]

Upstream protein: FBLIM1
Protein name: Filamin-binding LIM protein 1